# Cucsa.098430 targets (part 3 of 3)

Organism: Cucumis sativus
Source: PlantRegMap
Method: promoter scan with the factor's binding motif, no further support

Genes with the motif in their promoter, continued:
Cucsa.111930 Cucsa.144210 Cucsa.366470 Cucsa.394830 Cucsa.089490 Cucsa.076160 Cucsa.271290 Cucsa.117690 Cucsa.253430 Cucsa.040640 Cucsa.112220 Cucsa.120200 Cucsa.320230 Cucsa.175610 Cucsa.341140 Cucsa.341260 Cucsa.300830 Cucsa.128400 Cucsa.363390 Cucsa.365670 Cucsa.047330 Cucsa.342340 Cucsa.349790 Cucsa.102930 Cucsa.250200
Cucsa.247820 Cucsa.343110 Cucsa.232250 Cucsa.158280 Cucsa.160380 Cucsa.355630 Cucsa.167260 Cucsa.162410 Cucsa.099370 Cucsa.182050 Cucsa.292620 Cucsa.043730 Cucsa.379810 Cucsa.307940 Cucsa.124990 Cucsa.117180 Cucsa.176400 Cucsa.099990 Cucsa.213020 Cucsa.320270 Cucsa.069810 Cucsa.283870 Cucsa.090950 Cucsa.044290 Cucsa.086170
Cucsa.360480 Cucsa.111780 Cucsa.394450 Cucsa.388770 Cucsa.180010 Cucsa.089970 Cucsa.187500 Cucsa.122030 Cucsa.046030 Cucsa.357190 Cucsa.232770 Cucsa.067030 Cucsa.132980 Cucsa.176920 Cucsa.116360 Cucsa.172430 Cucsa.236460 Cucsa.011020 Cucsa.212620 Cucsa.280270 Cucsa.201460 Cucsa.340400 Cucsa.336020 Cucsa.162450 Cucsa.274420
Cucsa.322920 Cucsa.397930 Cucsa.176950 Cucsa.151220 Cucsa.102280 Cucsa.066670 Cucsa.109120 Cucsa.282030 Cucsa.337950 Cucsa.244230 Cucsa.321290 Cucsa.319890 Cucsa.272240 Cucsa.001840 Cucsa.078150 Cucsa.381890 Cucsa.308010 Cucsa.157870 Cucsa.261670 Cucsa.104540 Cucsa.241240 Cucsa.107340 Cucsa.251830 Cucsa.272280 Cucsa.158270
Cucsa.101030 Cucsa.364550 Cucsa.095090 Cucsa.252660 Cucsa.205480 Cucsa.098900 Cucsa.249950 Cucsa.218050 Cucsa.032210 Cucsa.113380 Cucsa.302620 Cucsa.147100 Cucsa.385610 Cucsa.355760 Cucsa.157790 Cucsa.117770 Cucsa.123000 Cucsa.340860 Cucsa.193910 Cucsa.007170 Cucsa.097180 Cucsa.332480 Cucsa.074320 Cucsa.265850 Cucsa.181210
Cucsa.165170 Cucsa.083500 Cucsa.358980 Cucsa.180190 Cucsa.104750 Cucsa.133360 Cucsa.259740 Cucsa.286200 Cucsa.100150 Cucsa.178870 Cucsa.377350 Cucsa.032800 Cucsa.182060 Cucsa.162920 Cucsa.030590 Cucsa.267110 Cucsa.012160 Cucsa.260360 Cucsa.044720 Cucsa.047530 Cucsa.093980 Cucsa.386830 Cucsa.219960 Cucsa.099760 Cucsa.052670
Cucsa.127630 Cucsa.383760 Cucsa.378820 Cucsa.072910 Cucsa.385020 Cucsa.291590 Cucsa.098130 Cucsa.255850 Cucsa.178460 Cucsa.050880 Cucsa.136190 Cucsa.368590 Cucsa.091460 Cucsa.111320 Cucsa.086030 Cucsa.176270 Cucsa.238100 Cucsa.322130 Cucsa.072650 Cucsa.159730 Cucsa.311520 Cucsa.357350 Cucsa.142800 Cucsa.120270 Cucsa.161710
Cucsa.104790 Cucsa.149850 Cucsa.086080 Cucsa.097260 Cucsa.257170 Cucsa.189420 Cucsa.181760 Cucsa.239360 Cucsa.357870 Cucsa.033810 Cucsa.164720 Cucsa.053620 Cucsa.312340 Cucsa.123480 Cucsa.242660 Cucsa.263940 Cucsa.122840 Cucsa.077130 Cucsa.285390 Cucsa.318590 Cucsa.235820 Cucsa.367140 Cucsa.394460 Cucsa.385530 Cucsa.260250
Cucsa.078750 Cucsa.045260 Cucsa.059980 Cucsa.025340 Cucsa.396030 Cucsa.349260 Cucsa.108420 Cucsa.387730 Cucsa.342030 Cucsa.240320 Cucsa.307910 Cucsa.327840 Cucsa.185230 Cucsa.156240 Cucsa.364250 Cucsa.162880 Cucsa.111170 Cucsa.250400 Cucsa.160090 Cucsa.102020 Cucsa.302890 Cucsa.149920 Cucsa.291290 Cucsa.394510 Cucsa.126950
Cucsa.237930 Cucsa.251860 Cucsa.163780 Cucsa.158650 Cucsa.011620 Cucsa.106620 Cucsa.336990 Cucsa.305810 Cucsa.004500 Cucsa.175390 Cucsa.350990 Cucsa.312870 Cucsa.107970 Cucsa.101750 Cucsa.185440 Cucsa.174100 Cucsa.130120 Cucsa.377750 Cucsa.049020 Cucsa.137050 Cucsa.043530 Cucsa.077150 Cucsa.034810 Cucsa.282850 Cucsa.194210
Cucsa.111910 Cucsa.282660 Cucsa.202350 Cucsa.011260 Cucsa.107730 Cucsa.218510 Cucsa.094260 Cucsa.234200 Cucsa.042050 Cucsa.340960 Cucsa.349710 Cucsa.109970 Cucsa.091640 Cucsa.336220 Cucsa.286740 Cucsa.011330 Cucsa.128900 Cucsa.251190 Cucsa.213110 Cucsa.313210 Cucsa.077190 Cucsa.112420 Cucsa.332320 Cucsa.246950 Cucsa.022930
Cucsa.012660 Cucsa.292850 Cucsa.235620 Cucsa.137620 Cucsa.046730 Cucsa.308240 Cucsa.368500 Cucsa.237020 Cucsa.152710 Cucsa.109760 Cucsa.044650 Cucsa.352560 Cucsa.273040 Cucsa.363720 Cucsa.076220 Cucsa.117420 Cucsa.046810 Cucsa.250380 Cucsa.175700 Cucsa.153350 Cucsa.201510 Cucsa.137650 Cucsa.137310 Cucsa.312780 Cucsa.280420
Cucsa.194240 Cucsa.097500 Cucsa.349370 Cucsa.126410 Cucsa.240500 Cucsa.339660 Cucsa.124410 Cucsa.305160 Cucsa.107960 Cucsa.242130 Cucsa.094340 Cucsa.348850 Cucsa.155310 Cucsa.121480 Cucsa.121980 Cucsa.120810 Cucsa.160250 Cucsa.225670 Cucsa.141950 Cucsa.175900 Cucsa.284210 Cucsa.172180 Cucsa.202290 Cucsa.285410 Cucsa.143420
Cucsa.004530 Cucsa.252080 Cucsa.142590 Cucsa.356000 Cucsa.345760 Cucsa.119100 Cucsa.195210 Cucsa.280990 Cucsa.261690 Cucsa.052350 Cucsa.047500 Cucsa.132750 Cucsa.313020 Cucsa.102260 Cucsa.394350 Cucsa.213150 Cucsa.170780 Cucsa.362690 Cucsa.338590 Cucsa.205630 Cucsa.192220 Cucsa.388500 Cucsa.190400 Cucsa.331940 Cucsa.165040
Cucsa.090850 Cucsa.165770 Cucsa.232090 Cucsa.130100 Cucsa.051290 Cucsa.320400 Cucsa.250580 Cucsa.176050 Cucsa.175940 Cucsa.273320 Cucsa.130260 Cucsa.181750 Cucsa.042580 Cucsa.168390 Cucsa.240920 Cucsa.236950 Cucsa.242850 Cucsa.257710 Cucsa.102210 Cucsa.090870 Cucsa.242720 Cucsa.012950 Cucsa.236060 Cucsa.115410 Cucsa.273180
Cucsa.041810 Cucsa.135710 Cucsa.249980 Cucsa.160930 Cucsa.004660 Cucsa.148830 Cucsa.321060 Cucsa.254180 Cucsa.161910 Cucsa.113410 Cucsa.077140 Cucsa.111110 Cucsa.363710 Cucsa.363000 Cucsa.168020 Cucsa.232550 Cucsa.319720 Cucsa.365380 Cucsa.310240 Cucsa.369210 Cucsa.045360 Cucsa.095490 Cucsa.293490 Cucsa.119270 Cucsa.096100
Cucsa.181950 Cucsa.234390 Cucsa.130410 Cucsa.366420 Cucsa.043760 Cucsa.130650 Cucsa.213520 Cucsa.027750 Cucsa.271040 Cucsa.061510 Cucsa.253400 Cucsa.282720 Cucsa.127030 Cucsa.238000 Cucsa.228320 Cucsa.169600 Cucsa.068340 Cucsa.087700 Cucsa.072830 Cucsa.051350 Cucsa.077360 Cucsa.241010 Cucsa.233160 Cucsa.242040 Cucsa.017470
Cucsa.177310 Cucsa.170650 Cucsa.017050 Cucsa.079600 Cucsa.127980 Cucsa.165600 Cucsa.251000 Cucsa.198530 Cucsa.256410 Cucsa.272520 Cucsa.156420 Cucsa.033750 Cucsa.095370 Cucsa.075530 Cucsa.027740 Cucsa.259920 Cucsa.084610 Cucsa.273070 Cucsa.173670 Cucsa.273530 Cucsa.139640 Cucsa.244350 Cucsa.057720 Cucsa.198640 Cucsa.340360
Cucsa.104410 Cucsa.196340 Cucsa.106640 Cucsa.111340 Cucsa.114280 Cucsa.179680 Cucsa.135600 Cucsa.395240 Cucsa.113720 Cucsa.165340 Cucsa.313900 Cucsa.360350 Cucsa.157190 Cucsa.184410 Cucsa.220050 Cucsa.253490 Cucsa.197130 Cucsa.119980 Cucsa.272500 Cucsa.237700 Cucsa.193210 Cucsa.170660 Cucsa.120600 Cucsa.132640 Cucsa.340750
Cucsa.124250 Cucsa.387720 Cucsa.109200 Cucsa.134750 Cucsa.135570 Cucsa.341750 Cucsa.323340 Cucsa.044680 Cucsa.242470 Cucsa.219670 Cucsa.132930 Cucsa.219600 Cucsa.212790 Cucsa.050240 Cucsa.192540 Cucsa.163800 Cucsa.106670 Cucsa.342880 Cucsa.342580 Cucsa.242690 Cucsa.139610 Cucsa.356380 Cucsa.284960 Cucsa.048600 Cucsa.175400
Cucsa.132590 Cucsa.394370 Cucsa.075500 Cucsa.123220 Cucsa.352670 Cucsa.255390 Cucsa.122240 Cucsa.341800 Cucsa.289050 Cucsa.020140 Cucsa.013670 Cucsa.303750 Cucsa.380620 Cucsa.251690 Cucsa.099840 Cucsa.239220 Cucsa.193940 Cucsa.112990 Cucsa.383550 Cucsa.201230 Cucsa.116610 Cucsa.148240 Cucsa.364880 Cucsa.340920 Cucsa.242420
Cucsa.123080 Cucsa.383570 Cucsa.356830 Cucsa.132710 Cucsa.067340 Cucsa.103130 Cucsa.250100 Cucsa.122130 Cucsa.303020 Cucsa.349800 Cucsa.045680 Cucsa.054090 Cucsa.387690 Cucsa.098250 Cucsa.343100 Cucsa.273000 Cucsa.137410 Cucsa.156970 Cucsa.232380 Cucsa.045070 Cucsa.271460 Cucsa.128170 Cucsa.047130 Cucsa.130480 Cucsa.365770
Cucsa.235510 Cucsa.089390 Cucsa.330550 Cucsa.296080 Cucsa.253710 Cucsa.261420 Cucsa.283070 Cucsa.232450 Cucsa.097510 Cucsa.165090 Cucsa.332270 Cucsa.159130 Cucsa.162790 Cucsa.368370 Cucsa.266290 Cucsa.045870 Cucsa.180470 Cucsa.176930 Cucsa.340540 Cucsa.135850 Cucsa.066340 Cucsa.166430 Cucsa.053520 Cucsa.034660 Cucsa.337230
Cucsa.106090 Cucsa.198920 Cucsa.217910 Cucsa.275350 Cucsa.129560 Cucsa.073010 Cucsa.360170 Cucsa.312530 Cucsa.139360 Cucsa.184680 Cucsa.352410 Cucsa.252800 Cucsa.048790 Cucsa.266300 Cucsa.011790 Cucsa.047440 Cucsa.265710 Cucsa.306780 Cucsa.184370 Cucsa.302120 Cucsa.104880 Cucsa.206990 Cucsa.100170 Cucsa.358960 Cucsa.219780
Cucsa.042090 Cucsa.166780 Cucsa.050160 Cucsa.283570 Cucsa.137060 Cucsa.050890 Cucsa.002240 Cucsa.010690 Cucsa.037100 Cucsa.078240 Cucsa.232060 Cucsa.341860 Cucsa.228480 Cucsa.366510 Cucsa.295070 Cucsa.107280 Cucsa.307060 Cucsa.363240 Cucsa.198780 Cucsa.242860 Cucsa.266270 Cucsa.340290 Cucsa.091740 Cucsa.128840 Cucsa.396060
Cucsa.352820 Cucsa.157330 Cucsa.101820 Cucsa.146550 Cucsa.364500 Cucsa.359360 Cucsa.135830 Cucsa.163150 Cucsa.304000 Cucsa.046420 Cucsa.102390 Cucsa.013870 Cucsa.320170 Cucsa.321430 Cucsa.117900 Cucsa.360960 Cucsa.286700 Cucsa.011980 Cucsa.254530 Cucsa.188110 Cucsa.321660 Cucsa.132400 Cucsa.245620 Cucsa.086750 Cucsa.197830
Cucsa.239180 Cucsa.285830 Cucsa.382130 Cucsa.374310 Cucsa.124640 Cucsa.238190 Cucsa.034370 Cucsa.176490 Cucsa.306490 Cucsa.105250 Cucsa.058890 Cucsa.342430 Cucsa.198580 Cucsa.388070 Cucsa.350960 Cucsa.008880 Cucsa.310660 Cucsa.155250 Cucsa.352450 Cucsa.162020 Cucsa.176060 Cucsa.334810 Cucsa.199930 Cucsa.364910 Cucsa.135760
Cucsa.128140 Cucsa.321770 Cucsa.107170 Cucsa.205520 Cucsa.252230 Cucsa.123090 Cucsa.047300 Cucsa.142150 Cucsa.185890 Cucsa.149570 Cucsa.328170 Cucsa.313250 Cucsa.362170 Cucsa.173540 Cucsa.170640 Cucsa.115680 Cucsa.338180 Cucsa.303290 Cucsa.113100 Cucsa.359210 Cucsa.137610 Cucsa.061590 Cucsa.172390 Cucsa.358550 Cucsa.374140
Cucsa.156910 Cucsa.173620 Cucsa.284250 Cucsa.264100 Cucsa.066710 Cucsa.031230 Cucsa.311430 Cucsa.159620 Cucsa.061700 Cucsa.167160 Cucsa.012960 Cucsa.160650 Cucsa.321570 Cucsa.281830 Cucsa.112580 Cucsa.068390 Cucsa.395760 Cucsa.165130 Cucsa.156630 Cucsa.322280 Cucsa.169300 Cucsa.135420 Cucsa.300500 Cucsa.077420 Cucsa.033190
Cucsa.365400 Cucsa.308700 Cucsa.034580 Cucsa.085920 Cucsa.166090 Cucsa.388670 Cucsa.212860 Cucsa.056030 Cucsa.370610 Cucsa.010960 Cucsa.197030 Cucsa.034770 Cucsa.111860 Cucsa.241940 Cucsa.044630 Cucsa.189460 Cucsa.258680 Cucsa.334140 Cucsa.195020 Cucsa.151730 Cucsa.292350 Cucsa.127380 Cucsa.348730 Cucsa.271430 Cucsa.047170
Cucsa.220370 Cucsa.183350 Cucsa.005300 Cucsa.343160 Cucsa.338000 Cucsa.349820 Cucsa.122940 Cucsa.307930 Cucsa.045390 Cucsa.095780 Cucsa.334190 Cucsa.003870 Cucsa.162900 Cucsa.156380 Cucsa.162360 Cucsa.059060 Cucsa.160210 Cucsa.134860 Cucsa.097190 Cucsa.375170 Cucsa.212450 Cucsa.259180 Cucsa.395710 Cucsa.193340 Cucsa.004680
Cucsa.182420 Cucsa.375220 Cucsa.120510 Cucsa.109080 Cucsa.162480 Cucsa.132540 Cucsa.059760 Cucsa.271480 Cucsa.281120 Cucsa.069360 Cucsa.312250 Cucsa.349860 Cucsa.307400 Cucsa.170110 Cucsa.395570 Cucsa.135720 Cucsa.192940 Cucsa.123930 Cucsa.228720 Cucsa.341830 Cucsa.119210 Cucsa.004540 Cucsa.107150 Cucsa.191660 Cucsa.378630
Cucsa.095830 Cucsa.283140 Cucsa.288530 Cucsa.070040 Cucsa.367120 Cucsa.077660 Cucsa.303220 Cucsa.242920 Cucsa.284380 Cucsa.135360 Cucsa.139440 Cucsa.122260 Cucsa.312700 Cucsa.254610 Cucsa.165630 Cucsa.202270 Cucsa.023750 Cucsa.109710 Cucsa.066440 Cucsa.046290 Cucsa.365780 Cucsa.143400 Cucsa.048190 Cucsa.001820.2 Cucsa.143050
Cucsa.091220 Cucsa.273160 Cucsa.250290 Cucsa.181720 Cucsa.291580 Cucsa.077460 Cucsa.268960 Cucsa.182170 Cucsa.152100 Cucsa.053910 Cucsa.126390 Cucsa.019380 Cucsa.380670 Cucsa.275700 Cucsa.109630 Cucsa.236970 Cucsa.130020 Cucsa.392420 Cucsa.327760 Cucsa.339000 Cucsa.011480 Cucsa.092260 Cucsa.338950 Cucsa.042740 Cucsa.266970
Cucsa.251350 Cucsa.193860 Cucsa.366400 Cucsa.052610 Cucsa.104120 Cucsa.366790 Cucsa.252790 Cucsa.140440 Cucsa.219910 Cucsa.257920 Cucsa.102400 Cucsa.263930 Cucsa.136250 Cucsa.339450 Cucsa.079880 Cucsa.394870 Cucsa.006320 Cucsa.121770 Cucsa.323240 Cucsa.232530 Cucsa.078400 Cucsa.202120 Cucsa.128210 Cucsa.175970 Cucsa.192300
Cucsa.148530 Cucsa.189330 Cucsa.044180 Cucsa.312310 Cucsa.250570 Cucsa.130630 Cucsa.073060 Cucsa.218200 Cucsa.192520 Cucsa.181160 Cucsa.139290 Cucsa.356620 Cucsa.310720 Cucsa.112750 Cucsa.032820 Cucsa.141830 Cucsa.240680 Cucsa.320370 Cucsa.120450 Cucsa.106990 Cucsa.207390 Cucsa.114360 Cucsa.048520 Cucsa.206000 Cucsa.120880
Cucsa.357360 Cucsa.394970 Cucsa.162160 Cucsa.201200 Cucsa.192110 Cucsa.242910 Cucsa.112800 Cucsa.348640 Cucsa.259620 Cucsa.143450 Cucsa.259260 Cucsa.166830 Cucsa.005330 Cucsa.048230 Cucsa.260330 Cucsa.045320 Cucsa.281960 Cucsa.121120 Cucsa.337780 Cucsa.048220 Cucsa.365450 Cucsa.185650 Cucsa.085850 Cucsa.281560 Cucsa.119710
Cucsa.038050 Cucsa.090700 Cucsa.274730 Cucsa.054540 Cucsa.084790 Cucsa.360450 Cucsa.176830 Cucsa.084500 Cucsa.104780 Cucsa.019880 Cucsa.283630 Cucsa.334700 Cucsa.158340 Cucsa.391950 Cucsa.118450 Cucsa.192690 Cucsa.302410 Cucsa.103920 Cucsa.133270 Cucsa.352350 Cucsa.398160 Cucsa.258310 Cucsa.271750 Cucsa.283680 Cucsa.137630
Cucsa.273750 Cucsa.396080 Cucsa.162090 Cucsa.104320 Cucsa.116400 Cucsa.097990 Cucsa.003230 Cucsa.038850 Cucsa.316080 Cucsa.252440 Cucsa.340300 Cucsa.135290 Cucsa.359590 Cucsa.101490 Cucsa.066090 Cucsa.107260 Cucsa.275360 Cucsa.078770 Cucsa.066280 Cucsa.173550 Cucsa.362940 Cucsa.194040 Cucsa.142730 Cucsa.121730 Cucsa.077970
Cucsa.352920 Cucsa.199880 Cucsa.368450 Cucsa.185130 Cucsa.321970 Cucsa.176860 Cucsa.065770 Cucsa.053450 Cucsa.147630 Cucsa.275380 Cucsa.364590 Cucsa.025390 Cucsa.352520 Cucsa.338090 Cucsa.251490 Cucsa.334280 Cucsa.077500 Cucsa.123300 Cucsa.142300 Cucsa.100350 Cucsa.124630 Cucsa.017530 Cucsa.113160 Cucsa.283390 Cucsa.124340
Cucsa.397920 Cucsa.282590 Cucsa.106110 Cucsa.241570 Cucsa.342230 Cucsa.374760 Cucsa.248580 Cucsa.140330 Cucsa.321470 Cucsa.135080 Cucsa.012930 Cucsa.370430 Cucsa.360100 Cucsa.219420 Cucsa.117790 Cucsa.312510 Cucsa.219720 Cucsa.330520 Cucsa.130490 Cucsa.341350 Cucsa.298520 Cucsa.103080 Cucsa.072970 Cucsa.213760 Cucsa.286620
Cucsa.130380 Cucsa.100330 Cucsa.280480 Cucsa.201250 Cucsa.341720 Cucsa.321850 Cucsa.032040 Cucsa.140360 Cucsa.041670 Cucsa.089990 Cucsa.130240 Cucsa.111150 Cucsa.108080 Cucsa.132820 Cucsa.058740 Cucsa.364320 Cucsa.280670 Cucsa.181880 Cucsa.166390 Cucsa.151250 Cucsa.386750 Cucsa.378710 Cucsa.011820 Cucsa.043400 Cucsa.170400
Cucsa.078350 Cucsa.368530 Cucsa.114850 Cucsa.170820 Cucsa.322230 Cucsa.058050 Cucsa.192280 Cucsa.307890 Cucsa.219160 Cucsa.041280 Cucsa.202160 Cucsa.011840 Cucsa.147650 Cucsa.066740 Cucsa.162140 Cucsa.102330 Cucsa.259700 Cucsa.184720 Cucsa.079290 Cucsa.320630 Cucsa.174090 Cucsa.242760 Cucsa.108820 Cucsa.139300 Cucsa.076970
Cucsa.005270 Cucsa.042440 Cucsa.153100 Cucsa.045770 Cucsa.078670 Cucsa.267250 Cucsa.341280 Cucsa.160740 Cucsa.198550 Cucsa.066880 Cucsa.135590 Cucsa.064390 Cucsa.056090 Cucsa.313640 Cucsa.370600 Cucsa.096700 Cucsa.321690 Cucsa.134530 Cucsa.210180 Cucsa.350530 Cucsa.108760 Cucsa.140470 Cucsa.112620 Cucsa.395500 Cucsa.299410
Cucsa.116460 Cucsa.394680 Cucsa.271670 Cucsa.079860 Cucsa.125490 Cucsa.094420 Cucsa.097530 Cucsa.251010 Cucsa.363180 Cucsa.098080 Cucsa.002320 Cucsa.308080 Cucsa.364400 Cucsa.257120 Cucsa.090210 Cucsa.253600 Cucsa.337530 Cucsa.285920 Cucsa.096250 Cucsa.148430 Cucsa.267280 Cucsa.276260 Cucsa.285620 Cucsa.327920 Cucsa.103790
Cucsa.378410 Cucsa.362680 Cucsa.280950 Cucsa.304180 Cucsa.138980 Cucsa.213420 Cucsa.090150 Cucsa.254840 Cucsa.264130 Cucsa.303060 Cucsa.092250 Cucsa.357450 Cucsa.166340 Cucsa.199840 Cucsa.232630 Cucsa.281950 Cucsa.143210 Cucsa.286540 Cucsa.166480 Cucsa.140250 Cucsa.077410 Cucsa.349830 Cucsa.242280 Cucsa.302480 Cucsa.391930
Cucsa.313240 Cucsa.102310 Cucsa.342900 Cucsa.131240 Cucsa.123700 Cucsa.109460 Cucsa.169120 Cucsa.177690 Cucsa.311260 Cucsa.304170 Cucsa.329260 Cucsa.160240 Cucsa.184380 Cucsa.003220 Cucsa.395770 Cucsa.362950 Cucsa.166740 Cucsa.386060 Cucsa.032950 Cucsa.323230 Cucsa.089020 Cucsa.360730 Cucsa.379700 Cucsa.076530 Cucsa.199060
Cucsa.195170 Cucsa.002590 Cucsa.229470 Cucsa.193290 Cucsa.146850 Cucsa.317380 Cucsa.239330 Cucsa.189100 Cucsa.002300 Cucsa.126820 Cucsa.123040 Cucsa.395900 Cucsa.269830 Cucsa.348550 Cucsa.253890 Cucsa.194320 Cucsa.105310 Cucsa.282810 Cucsa.066100 Cucsa.197280 Cucsa.241360 Cucsa.183410 Cucsa.042110 Cucsa.143170 Cucsa.105620
Cucsa.048240 Cucsa.342070 Cucsa.058670 Cucsa.322270 Cucsa.365080 Cucsa.271950 Cucsa.160070 Cucsa.249070 Cucsa.363850 Cucsa.363170 Cucsa.133550 Cucsa.384740 Cucsa.393880 Cucsa.300860 Cucsa.093950 Cucsa.160350 Cucsa.235810 Cucsa.135890 Cucsa.322030 Cucsa.255870 Cucsa.161410 Cucsa.339830 Cucsa.051120 Cucsa.204950 Cucsa.098820
Cucsa.237610 Cucsa.303830 Cucsa.055880 Cucsa.253240 Cucsa.255540 Cucsa.054180 Cucsa.223430 Cucsa.192700 Cucsa.252290 Cucsa.096220 Cucsa.373370 Cucsa.250560 Cucsa.010860 Cucsa.085220 Cucsa.219900 Cucsa.113060 Cucsa.388170 Cucsa.076150 Cucsa.089850 Cucsa.202140 Cucsa.201430 Cucsa.050500 Cucsa.156100 Cucsa.124400 Cucsa.187910
Cucsa.050210 Cucsa.157410 Cucsa.114420 Cucsa.086190 Cucsa.019360 Cucsa.041480 Cucsa.283410 Cucsa.179880 Cucsa.358970 Cucsa.050070 Cucsa.109730 Cucsa.175340 Cucsa.162080 Cucsa.109470 Cucsa.092530 Cucsa.197080 Cucsa.104500 Cucsa.326070 Cucsa.362390 Cucsa.185710 Cucsa.076520 Cucsa.047750 Cucsa.310900 Cucsa.046140 Cucsa.284440
Cucsa.119120 Cucsa.096780 Cucsa.007840 Cucsa.066450 Cucsa.320880 Cucsa.363420 Cucsa.142890 Cucsa.112060 Cucsa.175350 Cucsa.113590 Cucsa.319600 Cucsa.091260 Cucsa.192440 Cucsa.146560 Cucsa.090000 Cucsa.103150 Cucsa.244480 Cucsa.303930 Cucsa.378880 Cucsa.006330 Cucsa.253570 Cucsa.291720 Cucsa.186200 Cucsa.206960 Cucsa.090240
Cucsa.241460 Cucsa.244660 Cucsa.185830 Cucsa.251500 Cucsa.139820 Cucsa.135450 Cucsa.112920 Cucsa.122770 Cucsa.056170 Cucsa.280120 Cucsa.125310 Cucsa.254210 Cucsa.089500 Cucsa.285870 Cucsa.138470 Cucsa.353150 Cucsa.395290 Cucsa.075390 Cucsa.308310 Cucsa.365460 Cucsa.094970 Cucsa.283530 Cucsa.091350 Cucsa.337800 Cucsa.352890
Cucsa.094710 Cucsa.130430 Cucsa.157760 Cucsa.041860 Cucsa.102440 Cucsa.059900 Cucsa.340880 Cucsa.238500 Cucsa.050050 Cucsa.302610 Cucsa.237360 Cucsa.205120 Cucsa.174530 Cucsa.341160 Cucsa.109090 Cucsa.397900 Cucsa.111140 Cucsa.130440 Cucsa.293270 Cucsa.076300 Cucsa.033130 Cucsa.373400 Cucsa.126760 Cucsa.103040 Cucsa.205270
Cucsa.089440 Cucsa.153260 Cucsa.087810 Cucsa.074200 Cucsa.286030 Cucsa.291770 Cucsa.308250 Cucsa.189410 Cucsa.377640 Cucsa.112320 Cucsa.350580 Cucsa.181900 Cucsa.096760 Cucsa.042370 Cucsa.353750 Cucsa.075590 Cucsa.127570 Cucsa.121700 Cucsa.159800 Cucsa.368940 Cucsa.260070 Cucsa.366880 Cucsa.134570 Cucsa.087930 Cucsa.047990
Cucsa.085750 Cucsa.202540 Cucsa.111440 Cucsa.037180 Cucsa.142170 Cucsa.103610 Cucsa.168300 Cucsa.356030 Cucsa.374650 Cucsa.252280 Cucsa.102300 Cucsa.256710 Cucsa.388230 Cucsa.392140 Cucsa.048260 Cucsa.079150 Cucsa.200030 Cucsa.280330 Cucsa.018240 Cucsa.232950 Cucsa.241050 Cucsa.086380 Cucsa.158380 Cucsa.104590 Cucsa.122340
Cucsa.300740 Cucsa.205670 Cucsa.240740 Cucsa.302560 Cucsa.280210 Cucsa.259210 Cucsa.247780 Cucsa.348540 Cucsa.096010 Cucsa.112610 Cucsa.341490 Cucsa.368390 Cucsa.291890 Cucsa.102670 Cucsa.174140 Cucsa.388150 Cucsa.043350 Cucsa.050060 Cucsa.334300 Cucsa.025120 Cucsa.050920 Cucsa.175710 Cucsa.194060 Cucsa.125470 Cucsa.172080
Cucsa.282760 Cucsa.360070 Cucsa.307310 Cucsa.120560 Cucsa.122040 Cucsa.136520 Cucsa.192140 Cucsa.332640 Cucsa.363840 Cucsa.052750 Cucsa.182660 Cucsa.043870 Cucsa.160460 Cucsa.218190 Cucsa.350860 Cucsa.154270 Cucsa.050970 Cucsa.359980 Cucsa.111330 Cucsa.291310 Cucsa.162150 Cucsa.283820 Cucsa.116850 Cucsa.379610 Cucsa.026020
Cucsa.362990 Cucsa.193350 Cucsa.392070 Cucsa.006310 Cucsa.308770 Cucsa.239540 Cucsa.304270 Cucsa.345810 Cucsa.378450 Cucsa.348630 Cucsa.116150 Cucsa.250310 Cucsa.240650 Cucsa.333890 Cucsa.042450 Cucsa.322820 Cucsa.320510 Cucsa.204920 Cucsa.098860 Cucsa.119660 Cucsa.111990 Cucsa.087870 Cucsa.307430 Cucsa.301990 Cucsa.356750
Cucsa.165300 Cucsa.283430 Cucsa.285650 Cucsa.078170 Cucsa.236520 Cucsa.352430 Cucsa.067000 Cucsa.134670 Cucsa.075650 Cucsa.339800 Cucsa.360520 Cucsa.283590 Cucsa.283120 Cucsa.103390 Cucsa.120120 Cucsa.252980 Cucsa.209350 Cucsa.047230 Cucsa.284770 Cucsa.062940 Cucsa.156060 Cucsa.342130 Cucsa.234080 Cucsa.273100 Cucsa.327980
Cucsa.099570 Cucsa.066080 Cucsa.173410 Cucsa.339270 Cucsa.025350 Cucsa.374100 Cucsa.101160 Cucsa.302350 Cucsa.232290 Cucsa.201490 Cucsa.027460 Cucsa.360670 Cucsa.312060 Cucsa.337490 Cucsa.038040 Cucsa.194290 Cucsa.112520 Cucsa.241030 Cucsa.244270 Cucsa.388540 Cucsa.095320 Cucsa.090860 Cucsa.103650 Cucsa.218780 Cucsa.299490
Cucsa.300580 Cucsa.023020 Cucsa.098010 Cucsa.310650 Cucsa.185020 Cucsa.306930 Cucsa.343020 Cucsa.088180 Cucsa.335270 Cucsa.192400 Cucsa.108810 Cucsa.012890 Cucsa.031500 Cucsa.105270 Cucsa.338320 Cucsa.218280 Cucsa.112370 Cucsa.257620 Cucsa.268940 Cucsa.205010 Cucsa.148580 Cucsa.254330 Cucsa.058700 Cucsa.125070 Cucsa.236530
Cucsa.087560 Cucsa.048650 Cucsa.218340 Cucsa.089890 Cucsa.255310 Cucsa.298410 Cucsa.363700 Cucsa.124190 Cucsa.063690 Cucsa.111550 Cucsa.349330 Cucsa.338890 Cucsa.265610 Cucsa.259560 Cucsa.140510 Cucsa.066200 Cucsa.166320 Cucsa.352220 Cucsa.359030 Cucsa.103200 Cucsa.283300 Cucsa.362370 Cucsa.046480 Cucsa.091010 Cucsa.357420
Cucsa.072580 Cucsa.352060 Cucsa.109130 Cucsa.307300 Cucsa.111880 Cucsa.197930 Cucsa.095030 Cucsa.156010 Cucsa.116560 Cucsa.033600 Cucsa.160020 Cucsa.058230 Cucsa.126670 Cucsa.048370 Cucsa.201940 Cucsa.117270 Cucsa.022910 Cucsa.054200 Cucsa.151180 Cucsa.083580 Cucsa.322930 Cucsa.386670 Cucsa.059880 Cucsa.143260 Cucsa.125380
Cucsa.332570 Cucsa.005150 Cucsa.174510 Cucsa.395660 Cucsa.306630 Cucsa.178360 Cucsa.251360 Cucsa.107200 Cucsa.264780 Cucsa.332040 Cucsa.285020 Cucsa.311660 Cucsa.178660 Cucsa.254740 Cucsa.149370 Cucsa.261210 Cucsa.079410 Cucsa.204980 Cucsa.158830 Cucsa.187010 Cucsa.198990 Cucsa.118630.2 Cucsa.088270 Cucsa.176750 Cucsa.299600
Cucsa.120410 Cucsa.134770 Cucsa.104110 Cucsa.248880 Cucsa.304040 Cucsa.118960 Cucsa.286460 Cucsa.050130 Cucsa.135770 Cucsa.312360 Cucsa.078930 Cucsa.059810 Cucsa.078460 Cucsa.302010 Cucsa.093450 Cucsa.391910 Cucsa.185210 Cucsa.085630 Cucsa.036110 Cucsa.018370 Cucsa.153280 Cucsa.372140 Cucsa.257630 Cucsa.083950 Cucsa.327130
Cucsa.198100 Cucsa.065290 Cucsa.112770 Cucsa.248570 Cucsa.086050 Cucsa.089030 Cucsa.348760 Cucsa.038070 Cucsa.261710 Cucsa.258750 Cucsa.186160 Cucsa.048940 Cucsa.336850 Cucsa.162770 Cucsa.397960 Cucsa.167820 Cucsa.085210 Cucsa.098070 Cucsa.192550 Cucsa.283700 Cucsa.253460 Cucsa.388330 Cucsa.052150 Cucsa.012190 Cucsa.339610
Cucsa.090190 Cucsa.195200 Cucsa.232730 Cucsa.181830 Cucsa.377420 Cucsa.241220 Cucsa.341040 Cucsa.302630 Cucsa.316590 Cucsa.149840 Cucsa.106400 Cucsa.379740 Cucsa.108440 Cucsa.282560 Cucsa.366390 Cucsa.197810 Cucsa.313940 Cucsa.312830 Cucsa.228420 Cucsa.386610 Cucsa.169920 Cucsa.181000 Cucsa.130720 Cucsa.302440 Cucsa.237790
Cucsa.307880 Cucsa.150070 Cucsa.264000 Cucsa.219940 Cucsa.094990 Cucsa.205250 Cucsa.244610 Cucsa.177660 Cucsa.241850 Cucsa.147050 Cucsa.057640 Cucsa.395670 Cucsa.103050 Cucsa.192980 Cucsa.240280 Cucsa.024060 Cucsa.088520 Cucsa.257500 Cucsa.145090 Cucsa.055340 Cucsa.162800 Cucsa.140670 Cucsa.100090 Cucsa.357330 Cucsa.386840
Cucsa.357520 Cucsa.362640 Cucsa.358670 Cucsa.067300 Cucsa.066230 Cucsa.172160 Cucsa.065540 Cucsa.172220 Cucsa.111800 Cucsa.096210 Cucsa.177510 Cucsa.151630 Cucsa.379660 Cucsa.172250 Cucsa.279710 Cucsa.100390 Cucsa.094760 Cucsa.002990 Cucsa.165900 Cucsa.326220 Cucsa.253040 Cucsa.259890 Cucsa.118850 Cucsa.162710 Cucsa.353290
Cucsa.152870 Cucsa.283340 Cucsa.318580 Cucsa.270440 Cucsa.198880 Cucsa.116820 Cucsa.241420 Cucsa.144440 Cucsa.118900 Cucsa.321510 Cucsa.388300 Cucsa.027790 Cucsa.374430 Cucsa.041790 Cucsa.237420 Cucsa.165810 Cucsa.098800 Cucsa.378900 Cucsa.220360 Cucsa.303510 Cucsa.255400 Cucsa.045940 Cucsa.197010 Cucsa.244470 Cucsa.061650
Cucsa.000230 Cucsa.283230 Cucsa.104860 Cucsa.322040 Cucsa.275830 Cucsa.252820 Cucsa.086370 Cucsa.348670 Cucsa.090470 Cucsa.084230 Cucsa.179960 Cucsa.033630 Cucsa.176430 Cucsa.095960 Cucsa.193380 Cucsa.123150 Cucsa.027670 Cucsa.285340 Cucsa.257840 Cucsa.188140 Cucsa.162290 Cucsa.340090 Cucsa.139040 Cucsa.044740 Cucsa.240890
Cucsa.182630 Cucsa.147760 Cucsa.362300 Cucsa.266100 Cucsa.260260 Cucsa.321920 Cucsa.097340 Cucsa.047880 Cucsa.089480 Cucsa.290260 Cucsa.264090 Cucsa.098310 Cucsa.259570 Cucsa.173440 Cucsa.116380 Cucsa.218170 Cucsa.251080 Cucsa.228490 Cucsa.288850.1 Cucsa.285440 Cucsa.043700 Cucsa.029930 Cucsa.228000 Cucsa.161680 Cucsa.330820
Cucsa.303730 Cucsa.132140 Cucsa.388480 Cucsa.116430 Cucsa.089040 Cucsa.313230 Cucsa.149860 Cucsa.397980 Cucsa.118490 Cucsa.308400 Cucsa.137600 Cucsa.165250 Cucsa.353810 Cucsa.054580 Cucsa.097930 Cucsa.167410 Cucsa.064820 Cucsa.126810 Cucsa.149490 Cucsa.374360 Cucsa.387900 Cucsa.185820 Cucsa.062930 Cucsa.388030 Cucsa.158230
Cucsa.102190 Cucsa.118440 Cucsa.242840 Cucsa.250860 Cucsa.051230 Cucsa.341700 Cucsa.284980 Cucsa.254020 Cucsa.260220 Cucsa.077910 Cucsa.219010 Cucsa.006220 Cucsa.275770 Cucsa.020780 Cucsa.048720 Cucsa.356210 Cucsa.127520 Cucsa.302170 Cucsa.378620 Cucsa.351250 Cucsa.156290 Cucsa.213380 Cucsa.063700 Cucsa.104710 Cucsa.011010
Cucsa.362400 Cucsa.356290 Cucsa.120720 Cucsa.108060 Cucsa.235110 Cucsa.349290 Cucsa.045410 Cucsa.174440 Cucsa.252340 Cucsa.115540 Cucsa.031390 Cucsa.032080 Cucsa.254040 Cucsa.326060 Cucsa.292560 Cucsa.115650 Cucsa.272460 Cucsa.313870 Cucsa.157230 Cucsa.321000 Cucsa.016510 Cucsa.286090 Cucsa.094590 Cucsa.149450 Cucsa.050190
Cucsa.061730 Cucsa.335480 Cucsa.023740 Cucsa.053950 Cucsa.102170 Cucsa.316160 Cucsa.103490 Cucsa.055890 Cucsa.205100 Cucsa.307530 Cucsa.360930 Cucsa.108700 Cucsa.100080 Cucsa.139240 Cucsa.085580 Cucsa.074610
